Chlorella Ohadii GEM (fayazsoleymani/c_ohadii_GEM): tetrahydrofolate salvage from 5,10-methenyltetrahydrofolate
Organism: Chlorella ohadii
3 reactions and 4 genes.
The model file names no subsystems; reactions are grouped by the subsystem or pathway that their identifiers have in BiGG, VMH, KEGG or MetaCyc, so a group may be only a fragment of its pathway.

1. phosphoribosylglycinamide formyltransferase (GART-RXN), EC 2.1.2.2
   N1-(5-phospho-beta-D-ribosyl)glycinamide [mitochondrion] + FORMYL-THF-GLU-N [mitochondrion] + 6.71957e-05 prot_KAI7844732.1 [0] => H+ [mitochondrion] + THF-GLU-N [mitochondrion] + N2-formyl-N1-(5-phospho-beta-D-ribosyl)glycinamide [mitochondrion]
   Genes: KAI7843268.1

2. methenyltetrahydrofolate cyclohydrolase;methenyl tetrahydrofolate cyclohydrolase;5,10-methenyl-tetrahydropteroyl-[gamma-Glu] 5-hydrolase (decyclizing);5,10-methenyltetrahydrofolate 5-hydrolase (decyclizing) (dRXN_METHENYLTHFCYCLOHYDRO-RXN_CYTOPLASM_r)
   H+ + FORMYL-THF-GLU-N => 5-10-METHENYL-THF-GLU-N + H2O  (cytoplasm)
   Genes: KAI7838192.1 and KAI7845704.1

3. methenyltetrahydrofolate cyclohydrolase;methenyl tetrahydrofolate cyclohydrolase;5,10-methenyl-tetrahydropteroyl-[gamma-Glu] 5-hydrolase (decyclizing);5,10-methenyltetrahydrofolate 5-hydrolase (decyclizing)_mitochondrion (dRXN_METHENYLTHFCYCLOHYDRO-RXN_MITOCHONDRION_r)
   FORMYL-THF-GLU-N + H+ => H2O + 5-10-METHENYL-THF-GLU-N  (mitochondrion)
   Genes: KAI7845206.1

Genes: KAI7843268.1, KAI7838192.1, KAI7845704.1, KAI7845206.1